Organism: Brassica oleracea
Source: MapMan bin assignment (PLAZA 5.0)

Regulator (4):
BolC1t02849H BolC7t43235H BolC7t45601H BolC8t48353H

MapMan bin: Cell cycle organisation > mitosis and meiosis > meiotic recombination > meiotic exit
Identifier: 13.3.5.6
Parent bin: Cell cycle organisation > mitosis and meiosis > meiotic recombination
Child terms with annotated genes: Cell cycle organisation > mitosis and meiosis > meiotic recombination > meiotic exit > meiotic exit regulator (MS5/TDM1) (4)
